EMBL GEMs Lactobacillus secaliphilus DSM 17896: Anaplerotic Reactions
Organism: Lactobacillus secaliphilus DSM 17896
3 reactions and 3 genes.
The model file names no subsystems; reactions are grouped by the subsystem or pathway that their identifiers have in BiGG, VMH, KEGG or MetaCyc, so a group may be only a fragment of its pathway.

reaction | equation | compartment | EC | gene rule | PMID
ME1: Malic enzyme (NAD) | L-Malate + NAD+ -> CO2 + NADH + Pyruvate | cytosol | 1.1.1.39 | WP_057740769.1 | -
PPA: Inorganic diphosphatase | H2O + Diphosphate -> H+ + 2 Phosphate | cytosol | 3.6.1.1 | WP_057740029.1 or WP_057741146.1 | -
PPA2: Inorganic triphosphatase | H2O + Inorganic triphosphate -> H+ + Phosphate + Diphosphate | cytosol | 3.6.1.25 | WP_057740029.1 | -